Organism: Gossypium hirsutum
Source: MapMan bin assignment (PLAZA 5.0)

Genes assigned to this bin (3):
- Gohir.D05G022766
- Gohir.A05G021400
- Gohir.D05G022900

MapMan bin: Photosynthesis > photophosphorylation > photosystem I > assembly and maintenance > assembly factor (HCF101)
Identifier: 1.1.4.3.1
Parent bin: Photosynthesis > photophosphorylation > photosystem I > assembly and maintenance
